Pathway: Lysine degradation - Salinimonas marina
KEGG pathway smaa00310
Organism: Salinimonas marina (Prokaryotes > Bacteria > other Gammaproteobacteria > Salinimonas)
Derived from the reference map by orthology, which does not show that the pathway is active here.
Only part of this genome's gene assignments is listed here.
Class: Metabolism > Amino acid metabolism

Reactions:
  5-Oxopentanoate <=> Glutarate. 5-Oxopentanoate + NAD+ + H2O <=> Glutarate + NADH + H+ (R02401, EC 1.2.1.20). Catalysed by succinate-semialdehyde dehydrogenase / glutarate-semialdehyde dehydrogenase: IT774_16065.
  Glutaryl-CoA => Crotonoyl-CoA. Glutaryl-CoA + Electron-transferring flavoprotein <=> Crotonoyl-CoA + Reduced electron-transferring flavoprotein + CO2 (R02488, EC 1.3.8.6). Catalysed by glutaryl-CoA dehydrogenase: IT774_01635.
  Crotonoyl-CoA => (S)-3-Hydroxybutanoyl-CoA. (S)-3-Hydroxybutanoyl-CoA <=> Crotonoyl-CoA + H2O (R03026, EC 4.2.1.17). Catalysed by 3-hydroxyacyl-CoA dehydrogenase / enoyl-CoA hydratase / 3-hydroxybutyryl-CoA epimerase / enoyl-CoA isomerase: fadB (IT774_14700).
  (S)-3-Hydroxybutanoyl-CoA <=> Acetoacetyl-CoA. (S)-3-Hydroxybutanoyl-CoA + NAD+ <=> Acetoacetyl-CoA + NADH + H+ (R01975, EC 1.1.1.35). Catalysed by 3-hydroxyacyl-CoA dehydrogenase / enoyl-CoA hydratase / 3-hydroxybutyryl-CoA epimerase / enoyl-CoA isomerase: fadB.
  [Dihydrolipoyllysine-residue succinyltransferase] S-glutaryldihydrolipoyllysine => Glutaryl-CoA. Glutaryl-CoA + Enzyme N6-(dihydrolipoyl)lysine <=> CoA + [Dihydrolipoyllysine-residue succinyltransferase] S-glutaryldihydrolipoyllysine (R02571, EC 2.3.1.61). Catalysed by 2-oxoglutarate dehydrogenase E2 component (dihydrolipoamide succinyltransferase): odhB (IT774_08640).
  Enzyme N6-(dihydrolipoyl)lysine => Enzyme N6-(lipoyl)lysine. Enzyme N6-(dihydrolipoyl)lysine + NAD+ <=> Enzyme N6-(lipoyl)lysine + NADH + H+ (R07618, EC 1.8.1.4). Catalysed by dihydrolipoyl dehydrogenase: lpdA (IT774_03670).
  D-Lysine <=> 6-Amino-2-oxohexanoate. D-Lysine + 2-Oxo acid <=> 6-Amino-2-oxohexanoate + D-Amino acid (R02851, EC 2.6.1.21). Catalysed by D-alanine transaminase: IT774_09205.
  4-Trimethylammoniobutanal => 4-Trimethylammoniobutanoate. 4-Trimethylammoniobutanal + NAD+ + H2O <=> 4-Trimethylammoniobutanoate + NADH + H+ (R03283, EC 1.2.1.3). Catalysed by aldehyde dehydrogenase (NAD+): IT774_14820.
